Tryptophan metabolism - Corynebacterium durum
KEGG pathway cdur00380
Organism: Corynebacterium durum (Prokaryotes > Bacteria > Actinomycetota > Corynebacterium)
Genes are placed on KEGG's reference pathway by orthology. The organism may not use every step.
Class: Metabolism > Amino acid metabolism

Reactions
3-Hydroxyanthranilate => Cinnavalininate. 2 3-Hydroxyanthranilate + 4 Oxygen <=> Cinnavalininate + 2 Superoxide + 2 Hydrogen peroxide + 2 H+ (R02670, EC 1.11.1.6). Catalysed by catalase: katA (CDUR_01005).
(Indol-3-yl)acetamide => Indole-3-acetate. (Indol-3-yl)acetamide + H2O <=> Indole-3-acetate + Ammonia (R03096, EC 3.5.1.4). Catalysed by amidase: aam (CDUR_06690).
2-Oxoadipate => Glutaryl-CoA. 2-Oxoadipate + CoA + NAD+ <=> Glutaryl-CoA + CO2 + NADH + H+ (R01933, EC 1.2.1.-). Catalysed by dihydrolipoyl dehydrogenase: lpd (CDUR_01340).
